# Carbohydrate metabolism > nucleotide sugar biosynthesis > UDP-D-galacturonic acid biosynthesis > UDP-D-glucuronic acid 4-epimerase

Organism: Cardamine hirsuta
Source: MapMan bin assignment (PLAZA 5.0)

Genes assigned to this bin (6):
CARHR254010, CARHR000360, CARHR238340, CARHR140510, CARHR248150, CARHR099820

Identifier: 3.13.4.1
Parent bin: Carbohydrate metabolism > nucleotide sugar biosynthesis > UDP-D-galacturonic acid biosynthesis
